Organism: Mesitornis unicolor. Proteins placed by automatic annotation (unreviewed entries).

Member: [heparan sulfate]-glucosamine N-sulfotransferase (EC 2.8.2.8). Genes: N332_13892 (A0A091RCD1)
  alpha-D-glucosaminyl-[heparan sulfate](n) + 3'-phosphoadenylyl sulfate = N-sulfo-alpha-D-glucosaminyl-[heparan sulfate](n) + adenosine 3',5'-bisphosphate + 2 H(+) [RHEA:21980]
Member: protein xylosyltransferase (EC 2.4.2.26). Genes: N332_06748 (A0A091RFZ2)
  L-seryl-[protein] + UDP-alpha-D-xylose = 3-O-(beta-D-xylosyl)-L-seryl-[protein] + UDP + H(+) [RHEA:50192]
Other members. Genes: N332_13582 (A0A091RCQ5), N332_01704 (A0A091SE01)

Pathway: heparan sulfate biosynthesis (glycan metabolism) in Mesitornis unicolor.
